L-arginine biosynthesis in Geothermobacter hydrogeniphilus

Class: Amino-acid biosynthesis. Proteins placed by automatic annotation (unreviewed entries).

Sub-pathway: N(2)-acetyl-L-ornithine from L-glutamate
Step 1 of 4: amino-acid N-acetyltransferase (EC 2.3.1.1); glutamate N-acetyltransferase (EC 2.3.1.35). Genes: argJ (B5V00_08125, A0A1X0Y609)
  L-glutamate + acetyl-CoA = N-acetyl-L-glutamate + CoA + H(+) [RHEA:24292]
  N(2)-acetyl-L-ornithine + L-glutamate = N-acetyl-L-glutamate + L-ornithine [RHEA:15349]
Step 2 of 4: acetylglutamate kinase (EC 2.7.2.8). Genes: argB (B5V00_12870, A0A1X0XXL8)
  N-acetyl-L-glutamate + ATP = N-acetyl-L-glutamyl 5-phosphate + ADP [RHEA:14629]
Step 3 of 4: N-acetyl-gamma-glutamyl-phosphate reductase (EC 1.2.1.38). Genes: argC (B5V00_09475, A0A1X0Y2W2)
  N-acetyl-L-glutamate 5-semialdehyde + phosphate + NADP(+) = N-acetyl-L-glutamyl 5-phosphate + NADPH + H(+) [RHEA:21588]
Step 4 of 4: acetylornithine transaminase (EC 2.6.1.11). Genes: argD (B5V00_12865, A0A1X0XXL6)
  N(2)-acetyl-L-ornithine + 2-oxoglutarate = N-acetyl-L-glutamate 5-semialdehyde + L-glutamate [RHEA:18049]

Sub-pathway: carbamoyl phosphate from bicarbonate
Step 1 of 1: carbamoyl-phosphate synthase (glutamine-hydrolyzing) (EC 6.3.5.5). Genes: carA (B5V00_01855, A0A1X0YEW2)
  hydrogencarbonate + L-glutamine + 2 ATP + H2O = carbamoyl phosphate + L-glutamate + 2 ADP + phosphate + 2 H(+) [RHEA:18633]
  L-glutamine + H2O = L-glutamate + NH4(+) [RHEA:15889]
Step 1 of 1: carbamoyl-phosphate synthase (glutamine-hydrolyzing) (EC 6.3.5.5); carbamoyl-phosphate synthase (ammonia) (EC 6.3.4.16). Genes: carB (B5V00_01860, A0A1X0YF80)
  hydrogencarbonate + L-glutamine + 2 ATP + H2O = carbamoyl phosphate + L-glutamate + 2 ADP + phosphate + 2 H(+) [RHEA:18633]
  hydrogencarbonate + NH4(+) + 2 ATP = carbamoyl phosphate + 2 ADP + phosphate + 2 H(+) [RHEA:18029]

Sub-pathway: L-arginine from L-ornithine and carbamoyl phosphate
Step 2 of 3: argininosuccinate synthase (EC 6.3.4.5). Genes: argG (B5V00_12850, A0A1X0XXN8)
  L-citrulline + L-aspartate + ATP = 2-(N(omega)-L-arginino)succinate + AMP + diphosphate + H(+) [RHEA:10932]
Step 3 of 3: argininosuccinate lyase (EC 4.3.2.1). Genes: argH (B5V00_12835, A0A1X0XXL7)
  2-(N(omega)-L-arginino)succinate = fumarate + L-arginine [RHEA:24020]
